# Cell wall organisation > Casparian strip formation > regulatory protein (MYB36)

Organism: Allium sativum
Source: MapMan bin assignment (PLAZA 5.0)

Genes assigned to this bin (2):
- Asa3G03373
- Asa8G02642

Identifier: 21.10.1
Parent bin: Cell wall organisation > Casparian strip formation
